Glycine, serine and threonine metabolism in Staphylothermus marinus F1
Subsystem of KBase model GCF_000015945.1, a genome-scale metabolic model of Staphylothermus marinus F1. It holds 12 reactions and 16 genes.
The model file names no subsystems; reactions are grouped by the subsystem or pathway that their identifiers have in BiGG, VMH, KEGG or MetaCyc, so a group may be only a fragment of its pathway.

- ATP + Glycerate <-> ADP + H+ + 3-Phosphoglycerate in the cytosol. ATP:(R)-glycerate 3-phosphotransferase (EC 2.7.1.31), encoded by SMAR_RS03780.
- NAD + 3-Phosphoglycerate <-> NADH + H+ + 3-Phosphonooxypyruvate in the cytosol. 3-Phospho-D-glycerate:NAD+ 2-oxidoreductase (EC 1.1.1.95), encoded by SMAR_RS02795.
- H2O + O2 + Sarcosine -> H2O2 + Glycine + Formaldehyde in the cytosol. Sarcosine:oxygen oxidoreductase (demethylating) (EC 1.5.3.1), encoded by SMAR_RS01300 and SMAR_RS00055 and SMAR_RS00040.
- H2O + Glycine + 5-10-Methylenetetrahydrofolate <-> L-Serine + Tetrahydrofolate in the cytosol. 5,10-Methylenetetrahydrofolate:glycine hydroxymethyltransferase (EC 2.1.2.1), encoded by glyA [SMAR_RS05760].
- Tetrahydrofolate + S-Aminomethyldihydrolipoylprotein -> NH3 + 5-10-Methylenetetrahydrofolate + Dihydrolipolprotein in the cytosol. S-aminomethyldihydrolipoylprotein:(6S)-tetrahydrofolate aminomethyltransferase (ammonia-forming) (EC 2.1.2.10), encoded by gcvT [SMAR_RS05770] and gcvH [SMAR_RS05755].
- NAD + Dihydrolipolprotein <-> NADH + H+ + Lipoylprotein in the cytosol. dihydrolipoylprotein:NAD+ oxidoreductase (EC 1.8.1.4), encoded by gcvH [SMAR_RS05755] or (gcvH [SMAR_RS05755] and gcvPA [SMAR_RS05775] and gcvPB [SMAR_RS05780]).
- Glycine + H+ + Lipoylprotein -> CO2 + S-Aminomethyldihydrolipoylprotein in the cytosol. glycine:lipoylprotein oxidoreductase (decarboxylating and acceptor-aminomethylating) (EC 1.4.4.2), encoded by gcvPB [SMAR_RS05780] or gcvPA [SMAR_RS05775].
- H2O + phosphoserine -> Phosphate + L-Serine in the cytosol. O-phospho-L-serine phosphohydrolase (EC 3.1.3.3), encoded by SMAR_RS06475 and SMAR_RS02645.
- H2O + O-Phospho-L-homoserine -> Phosphate + L-Threonine in the cytosol. O-phospho-L-homoserine phosphate-lyase (adding water;L-threonine-forming) (EC 4.2.3.1, 4.2.99.2), encoded by SMAR_RS04560 and SMAR_RS00930 and SMAR_RS00470.
- L-Threonine -> NH3 + 2-Oxobutyrate in the cytosol. L-threonine ammonia-lyase (2-oxobutanoate-forming) (EC 4.3.1.19), encoded by ilvA [SMAR_RS02650].
- ATP + L-Aspartate -> ADP + 4-Phospho-L-aspartate in the cytosol. ATP:L-aspartate 4-phosphotransferase (EC 2.7.2.4), no gene assigned.
- NADPH + H+ + 4-Phospho-L-aspartate -> NADP + Phosphate + L-Aspartate4-semialdehyde in the cytosol. L-Aspartate-4-semialdehyde:NADP+ oxidoreductase (phosphorylating) (EC 1.2.1.11), no gene assigned.

Genes: gcvH, gcvPA, gcvPB, SMAR_RS03780, glyA, SMAR_RS01300, SMAR_RS00055, SMAR_RS00040, ilvA, SMAR_RS06475, SMAR_RS02645, SMAR_RS04560, SMAR_RS00930, SMAR_RS00470, SMAR_RS02795, gcvT